Gluconeogenesis in Caulobacter vibrioides NA1000

Class: Carbohydrate biosynthesis. Proteins placed by automatic annotation (unreviewed entries).

Member: fructose-bisphosphatase (EC 3.1.3.11). Genes: fbp (CCNA_01449, A0A0H3C9D9)
  beta-D-fructose 1,6-bisphosphate + H2O = beta-D-fructose 6-phosphate + phosphate [RHEA:11064]
Member: triose-phosphate isomerase (EC 5.3.1.1). Genes: tpiA (CCNA_01970, A0A0H3C8N2)
  D-glyceraldehyde 3-phosphate = dihydroxyacetone phosphate [RHEA:18585]
